S-adenosyl-L-methionine biosynthesis in Paracidovorax konjaci

Class: Amino-acid biosynthesis. Proteins placed by automatic annotation (unreviewed entries).

Sub-pathway: S-adenosyl-L-methionine from L-methionine
Step 1 of 1: methionine adenosyltransferase (EC 2.5.1.6). Genes: metK (SAMN04489710_10154, A0A1I1REE9)
  L-methionine + ATP + H2O = S-adenosyl-L-methionine + phosphate + diphosphate [RHEA:21080]
